Lysosome - Ochotona princeps (American pika)
KEGG pathway opi04142
Organism: Ochotona princeps (American pika) (Eukaryotes > Animals > Mammals > Lagomorpha)
Projected from a reference pathway through KEGG orthologs, so not all of it need apply to this organism.
Class: Cellular Processes > Transport and catabolism

## Genes
- PIKFYVE (101530658): 1-phosphatidylinositol 3-phosphate 5-kinase isoform X1 [K00921; EC 2.7.1.150]
- LIPA (101528217): lysosomal acid lipase/cholesteryl ester hydrolase [K01052; EC 3.1.1.13]
- PPT2 (101516878): lysosomal thioesterase PPT2 [K01074; EC 3.1.2.22]
- PPT1 (101519876): palmitoyl-protein thioesterase 1 isoform X1 [K01074; EC 3.1.2.22]
- NAGPA (101523438): N-acetylglucosamine-1-phosphodiester alpha-N-acetylglucosaminidase [K01125; EC 3.1.4.45]
- GALNS (101533979): N-acetylgalactosamine-6-sulfatase [K01132; EC 3.1.6.4]
- ARSA (101525763): arylsulfatase A [K01134; EC 3.1.6.8]
- ARSB (101525191): arylsulfatase B [K01135; EC 3.1.6.12]
- IDS (101532056): iduronate 2-sulfatase [K01136; EC 3.1.6.13]
- GNS (101535026): N-acetylglucosamine-6-sulfatase isoform X1 [K01137; EC 3.1.6.14]
- DNASE2 (101522904): deoxyribonuclease-2-alpha [K01158; EC 3.1.22.1]
- DNASE2B (101526550): deoxyribonuclease-2-beta [K01158; EC 3.1.22.1]
- NEU1 (101516317): sialidase-1 [K01186; EC 3.2.1.18]
- GLA (101518562): alpha-galactosidase A [K01189; EC 3.2.1.22]
- MANBA (101531378): beta-mannosidase [K01192; EC 3.2.1.25]
- GUSB (101522272): beta-glucuronidase [K01195; EC 3.2.1.31]
- 101516685: hyaluronidase-4-like [K01197; EC 3.2.1.35]
- 101516754: LOW QUALITY PROTEIN: hyaluronidase-2-like [K01197; EC 3.2.1.35]
- HYAL4 (101516933): hyaluronidase-4 [K01197; EC 3.2.1.35]
- SPAM1 (101517180): hyaluronidase PH-20 [K01197; EC 3.2.1.35]
- HYAL3 (101517226): LOW QUALITY PROTEIN: hyaluronidase-3 [K01197; EC 3.2.1.35]
- HYAL2 (101517468): hyaluronidase-2 [K01197; EC 3.2.1.35]
- 105941607: hyaluronidase-1 [K01197; EC 3.2.1.35]
- GBA1 (101532781): lysosomal acid glucosylceramidase isoform X1 [K01201; EC 3.2.1.45]
- GALC (101531251): LOW QUALITY PROTEIN: galactocerebrosidase [K01202; EC 3.2.1.46]
- NAGA (101536106): alpha-N-acetylgalactosaminidase [K01204; EC 3.2.1.49]
- NAGLU (101519575): alpha-N-acetylglucosaminidase [K01205; EC 3.2.1.50]
- FUCA2 (101534231): plasma alpha-L-fucosidase [K01206; EC 3.2.1.51]
- IDUA (101527037): alpha-L-iduronidase [K01217; EC 3.2.1.76]
- CTSC (101517575): dipeptidyl peptidase 1 [K01275; EC 3.4.14.1]
- TPP1 (101517413): tripeptidyl-peptidase 1 [K01279; EC 3.4.14.9]
- CTSB (101531489): cathepsin B [K01363; EC 3.4.22.1]
- 101520681: cathepsin L1-like [K01365; EC 3.4.22.15]
- 101536353: cathepsin L1-like [K01365; EC 3.4.22.15]
- CTSH (101520792): pro-cathepsin H [K01366; EC 3.4.22.16]
- CTSS (101532461): cathepsin S [K01368; EC 3.4.22.27]
- LGMN (101534303): legumain isoform X1 [K01369; EC 3.4.22.34]
- CTSK (101525281): cathepsin K [K01371; EC 3.4.22.38]
- CTSF (101524830): cathepsin F [K01373; EC 3.4.22.41]
- CTSO (101523542): cathepsin O [K01374; EC 3.4.22.42]
- CTSD (101527187): cathepsin D [K01379; EC 3.4.23.5]
- CTSE (101529836): cathepsin E isoform X1 [K01382; EC 3.4.23.34]
- AGA (101534442): N(4)-(beta-N-acetylglucosaminyl)-L-asparaginase [K01444; EC 3.5.1.26]
- SGSH (101518572): N-sulphoglucosamine sulphohydrolase [K01565; EC 3.10.1.1]
- ATP6V1H (101516815): V-type proton ATPase subunit H [K02144]
- ATP6V1A (101517947): V-type proton ATPase catalytic subunit A [K02145; EC 7.1.2.2]
- ATP6V0D1 (101522713): V-type proton ATPase subunit d 1 [K02146]
- ATP6V1B2 (101526254): V-type proton ATPase subunit B, brain isoform [K02147]
- ATP6V1B1 (101526960): V-type proton ATPase subunit B, kidney isoform [K02147]
- ATP6V1C2 (101520647): V-type proton ATPase subunit C 2 isoform X2 [K02148]
- ATP6V1C1 (101526790): V-type proton ATPase subunit C 1 isoform X2 [K02148]
- ATP6V1D (101522950): V-type proton ATPase subunit D [K02149]
- ATP6V1E2 (101520811): V-type proton ATPase subunit E 2 [K02150]
- ATP6V1E1 (101530705): V-type proton ATPase subunit E 1 [K02150]
- ATP6V1F (101529972): V-type proton ATPase subunit F [K02151]
- ATP6V1G2 (101526448): V-type proton ATPase subunit G 2 isoform X1 [K02152]
- ATP6V1G1 (101528503): V-type proton ATPase subunit G 1 isoform X1 [K02152]
- ATP6V1G3 (101530906): V-type proton ATPase subunit G 3 [K02152]
- 101521931: V-type H+-transporting ATPase subunit e [K02153]
- ATP6V0E2 (101522662): V-type H+-transporting ATPase subunit e [K02153]
- ATP6V0E1 (101531187): V-type H+-transporting ATPase subunit e [K02153]
- TCIRG1 (101516312): V-type proton ATPase 116 kDa subunit a3 [K02154]
- ATP6V0A2 (101517850): V-type proton ATPase 116 kDa subunit a2 [K02154]
- ATP6V0A1 (101529257): V-type proton ATPase 116 kDa subunit a1 isoform X4 [K02154]
- ATP6V0A4 (101530227): V-type proton ATPase 116 kDa subunit a isoform X1 [K02154]
- ATP6V0C (101533257): V-type H+-transporting ATPase 16kDa proteolipid subunit [K02155]
- ATP6V0B (101527237): V-type H+-transporting ATPase 21kDa proteolipid subunit [K03661]
- ATP6AP1 (101526854): V-type proton ATPase subunit S1 [K03662]
- 101528202: V-type H+-transporting ATPase S1 subunit [K03662]
- LAMTOR3 (101533522): ragulator complex protein LAMTOR3 [K04370]
- CLTA (101529669): clathrin light chain A isoform X1 [K04644]
- CLTB (101526485): clathrin light chain B isoform X1 [K04645]
- CLTCL1 (101525770): clathrin heavy chain 2 [K04646]
- CLTC (101530045): clathrin heavy chain 1 isoform X2 [K04646]
- MCOLN1 (101521753): mucolipin-1 [K04992]
- MCOLN2 (101532440): LOW QUALITY PROTEIN: mucolipin-2 [K04993]
- MCOLN3 (101532036): mucolipin-3 isoform X1 [K04994]
- CLCN7 (101536622): H(+)/Cl(-) exchange transporter 7 isoform X1 [K05016]
- TLR3 (101527867): toll-like receptor 3 [K05401]
- 101518520: LOW QUALITY PROTEIN: toll-like receptor 7 [K05404]
- TLR7 (101534566): toll-like receptor 7 [K05404]
- ABCA2 (101528820): ATP-binding cassette, subfamily A (ABC1), member 2 [K05642]
- ABCA5 (101529631): ATP-binding cassette, subfamily A (ABC1), member 5 [K05648]
- ABCB9 (101519559): ATP-binding cassette sub-family B member 9 isoform X2 [K05656]
- PLA2G15 (101536491): phospholipase A2 group XV [K06129; EC 3.1.1.5]
- CD63 (101535377): CD63 antigen [K06497]
- CD68 (101516137): CD68 antigen [K06501]
- LAMP1 (101523975): lysosome-associated membrane glycoprotein 1 [K06528]
- LAMP2 (101536682): lysosome-associated membrane glycoprotein 2 isoform X4 [K06528]
- CD164 (118758287): CD164 antigen [K06546]
- IGF2R (101516697): cation-independent mannose-6-phosphate receptor [K06564]
- MTOR (101525384): serine/threonine-protein kinase mTOR [K07203; EC 2.7.11.1]
- RPTOR (101536034): regulatory-associated protein of mTOR [K07204]
- RAB7A (101519184): ras-related protein Rab-7a [K07897; EC 3.6.5.2]
- ARL8A (101524529): ADP-ribosylation factor-like protein 8A [K07955]
- ARL8B (101527629): ADP-ribosylation factor-like protein 8B [K07955]
- SLC2A6 (101517510): MFS transporter, SP family, solute carrier family 2 (facilitated glucose transporter), member 6 [K08144]
- GNPTAB (101529623): N-acetylglucosamine-1-phosphotransferase subunits alpha/beta [K08239; EC 2.7.8.17]
- MLST8 (101531258): target of rapamycin complex subunit LST8 isoform X2 [K08266]
- BLOC1S4 (101517291): biogenesis of lysosome-related organelles complex 1 subunit 4 [K08366]
- STX17 (101532197): syntaxin-17 [K08491]
- SNAP29 (101524247): LOW QUALITY PROTEIN: synaptosomal-associated protein 29 [K08509]
- VAMP8 (101523622): vesicle-associated membrane protein 8 [K08512]
- VAMP7 (101530980): vesicle-associated membrane protein 7 isoform X1 [K08515]
- NAPSA (101527015): napsin-A [K08565; EC 3.4.23.-]
- CTSZ (101526318): cathepsin Z [K08568; EC 3.4.18.1]
- CTSW (101528269): cathepsin W [K08569; EC 3.4.22.-]
- TFE3 (101534870): transcription factor E3 [K09105]
- MITF (101517467): microphthalmia-associated transcription factor isoform X1 [K09455]
- GNPTG (101518019): N-acetylglucosamine-1-phosphate transferase, gamma subunit [K10087]
- M6PR (101535583): cation-dependent mannose-6-phosphate receptor isoform X1 [K10089]
- TLR9 (101520893): toll-like receptor 9 [K10161]
- TLR8 (101522737): toll-like receptor 8 [K10170]
- HGSNAT (101524261): heparan-alpha-glucosaminide N-acetyltransferase [K10532; EC 2.3.1.78]
- TELO2 (101518975): LOW QUALITY PROTEIN: telomere length regulation protein TEL2 homolog [K11137]
- AP2A1 (101519961): AP-2 complex subunit alpha-1 isoform X1 [K11824]
- AP2A2 (101522360): AP-2 complex subunit alpha-2 [K11824]
- AP2B1 (101536700): AP-2 complex subunit beta [K11825]
- AP2M1 (101528363): AP-2 complex subunit mu isoform X1 [K11826]
- 101520869: AP-2 complex subunit sigma [K11827]
- AP2S1 (101521108): AP-2 complex subunit sigma [K11827]
- SLC17A5 (101520240): MFS transporter, ACS family, solute carrier family 17 (sodium-dependent inorganic phosphate cotransporter), member 5 [K12301]
- ENTPD4 (101531158): ectonucleoside triphosphate diphosphohydrolase 4 [K12305; EC 3.6.1.6]
- MFSD8 (101522131): MFS transporter, DHA1 family, ceroid-lipofuscinosis neuronal protein 7 [K12307]
- GLB1 (101518711): beta-galactosidase [K12309; EC 3.2.1.23]
- CTBS (101525818): di-N-acetylchitobiase [K12310; EC 3.2.1.-]
- 101531130: lysosomal alpha-mannosidase-like [K12311; EC 3.2.1.24]
- MAN2B1 (101535240): lysosomal alpha-mannosidase [K12311; EC 3.2.1.24]
- GAA (101518813): lysosomal alpha-glucosidase [K12316; EC 3.2.1.20]
- SLC11A1 (101531477): natural resistance-associated macrophage protein 1 [K12347]
- ASAH1 (101531935): acid ceramidase isoform X1 [K12348; EC 3.5.1.23]
- SMPD1 (101534073): sphingomyelin phosphodiesterase [K12350; EC 3.1.4.12]
- CLN6 (101531058): ceroid-lipofuscinosis neuronal protein 6 [K12359]
- CLN8 (101528808): protein CLN8 [K12360]
- HEXB (101530936): beta-hexosaminidase subunit beta [K12373; EC 3.2.1.52]
- HEXA (101533846): beta-hexosaminidase subunit alpha [K12373; EC 3.2.1.52]
- PSAP (101518615): prosaposin [K12382]
- PSAPL1 (105942601): proactivator polypeptide-like 1 [K12382]
- 101531522: ganglioside GM2 activator-like [K12383]
- GM2A (101532776): ganglioside GM2 activator isoform X2 [K12383]
- SCARB2 (101518662): lysosome membrane protein 2 [K12384]
- NPC1 (101528617): Niemann-Pick C1 protein [K12385]
- CTNS (101533125): cystinosin isoform X2 [K12386]
- LAPTM4A (101517309): lysosomal-associated transmembrane protein [K12387]
- LAPTM4B (101518925): lysosomal-associated transmembrane protein [K12387]
- LAPTM5 (101524188): lysosomal-associated transmembrane protein [K12387]
- SORT1 (101527373): sortilin [K12388]
- CLN3 (101532296): battenin [K12389]
- CLN5 (101535162): ceroid-lipofuscinosis neuronal protein 5 [K12390]
- AP1G2 (101522121): AP-1 complex subunit gamma-like 2 isoform X1 [K12391]
- AP1G1 (101535997): AP-1 complex subunit gamma-1 isoform X1 [K12391]
- AP1B1 (101517421): AP-1 complex subunit beta-1 isoform X2 [K12392]
- AP1M2 (101521585): AP-1 complex subunit mu-2 isoform X1 [K12393]
- AP1M1 (101533674): AP-1 complex subunit mu-1 [K12393]
- 101523034: AP-1 complex subunit sigma-2-like [K12394]
- AP1S2 (101526279): AP-1 complex subunit sigma-2 [K12394]
- AP1S1 (101532865): AP-1 complex subunit sigma-1A [K12394]
- AP1S3 (101527765): AP-1 complex subunit sigma-3 [K12395]
- AP3D1 (101535723): AP-3 complex subunit delta-1 isoform X1 [K12396]
- AP3B1 (101525669): AP-3 complex subunit beta-1 [K12397]
- AP3B2 (101526104): AP-3 complex subunit beta-2 isoform X2 [K12397]
- AP3M2 (101525696): AP-3 complex subunit mu-2 [K12398]
- AP3M1 (101530359): AP-3 complex subunit mu-1 [K12398]
- AP3S2 (101526622): AP-3 complex subunit sigma-2 isoform X2 [K12399]
- AP3S1 (101529046): AP-3 complex subunit sigma-1 [K12399]
- AP4E1 (101533791): LOW QUALITY PROTEIN: AP-4 complex subunit epsilon-1 [K12400]
- AP4B1 (101532439): AP-4 complex subunit beta-1 isoform X1 [K12401]
- AP4M1 (101525600): AP-4 complex subunit mu-1 isoform X1 [K12402]
- AP4S1 (101531252): AP-4 complex subunit sigma-1 isoform X1 [K12403]
- GGA2 (101528409): ADP-ribosylation factor-binding protein GGA2 [K12404]
- GGA1 (101530211): ADP-ribosylation factor-binding protein GGA1 isoform X1 [K12404]
- GGA3 (101531916): ADP-ribosylation factor-binding protein GGA3 isoform X1 [K12404]
- CTSA (101531894): lysosomal protective protein isoform X1 [K13289; EC 3.4.16.5]
- NPC2 (101516014): Niemann-Pick C2 protein [K13443]
- SUMF1 (101527123): formylglycine-generating enzyme [K13444; EC 1.8.3.7]
- TPCN2 (101518742): two pore calcium channel protein 2 [K14077]
- SLC36A4 (101521871): proton-coupled amino acid transporter 4 isoform X1 [K14209]
- SLC36A1 (101532298): proton-coupled amino acid transporter 1 [K14209]
- SLC36A2 (101532538): proton-coupled amino acid transporter 2 [K14209]
- SLC36A3 (101535289): proton-coupled amino acid transporter 3 isoform X1 [K14209]
- ACP5 (101525545): tartrate-resistant acid phosphatase type 5 [K14379; EC 3.1.3.2]
- ACP2 (101526071): lysosomal acid phosphatase isoform X1 [K14410; EC 3.1.3.2]
- SLC15A4 (101519807): solute carrier family 15 (peptide/histidine transporter), member 3/4 [K14638]
- SLC15A3 (101533496): solute carrier family 15 (peptide/histidine transporter), member 3/4 [K14638]
- SLC38A9 (101523029): sodium-coupled neutral amino acid transporter 9 isoform X1 [K14995]
- SLC29A3 (101518376): solute carrier family 29 (equilibrative nucleoside transporter), member 1/2/3 [K15014]
- SLC29A2 (101523322): solute carrier family 29 (equilibrative nucleoside transporter), member 1/2/3 [K15014]
- SLC29A1 (101524494): solute carrier family 29 (equilibrative nucleoside transporter), member 1/2/3 [K15014]
- TFEB (101533513): transcription factor EB [K15590]
- AKT1S1 (101519220): proline-rich AKT1 substrate 1 [K16184]
- RRAGB (101524595): ras-related GTP-binding protein B isoform X1 [K16185]
- RRAGA (101530273): ras-related GTP-binding protein A [K16185]
- RRAGC (101524499): ras-related GTP-binding protein C isoform X1 [K16186]
- RRAGD (101535092): ras-related GTP-binding protein D [K16186]
- LAMTOR5 (101520323): ragulator complex protein LAMTOR5 [K16344]
- 118757855: ragulator complex protein LAMTOR5-like [K16344]
- BLOC1S2 (101532026): biogenesis of lysosome-related organelles complex 1 subunit 2 isoform X1 [K16750]
- TPCN1 (101529232): two pore calcium channel protein 1 [K16896]
- VPS26B (101521172): vacuolar protein sorting-associated protein 26B [K18466]
- VPS26A (101536739): vacuolar protein sorting-associated protein 26A [K18466]
- VPS29 (101532559): vacuolar protein sorting-associated protein 29 [K18467]
- VPS35 (101535453): vacuolar protein sorting-associated protein 35 [K18468]
- AP5B1 (101528992): AP-5 complex subunit beta-1 [K19022]
- AP5S1 (101519211): AP-5 complex subunit sigma-1 [K19024]
- AP5Z1 (101525556): AP-5 complex subunit zeta-1 [K19025]
- SPG11 (101519828): spatacsin [K19026]
- ZFYVE26 (101520334): zinc finger FYVE domain-containing protein 26 [K19027]
- LITAF (101529864): lipopolysaccharide-induced tumor necrosis factor-alpha factor [K19363]
- VPS13C (101526206): vacuolar protein sorting-associated protein 13C [K19525]
- VPS13A (101536693): vacuolar protein sorting-associated protein 13A isoform X1 [K19525]
- SNAPIN (101520437): SNARE-associated protein Snapin [K20002]
- OSBPL1A (101527364): oxysterol-binding protein-related protein 1 isoform X1 [K20174]
- OSBPL2 (101532939): oxysterol-binding protein-related protein 2 [K20174]
- VPS11 (101536248): vacuolar protein sorting-associated protein 11 homolog isoform X3 [K20179]
- VPS16 (101530612): vacuolar protein sorting-associated protein 16 homolog isoform X1 [K20180]
- VPS18 (101517281): vacuolar protein sorting-associated protein 18 homolog [K20181]
- VPS33A (101534744): vacuolar protein sorting-associated protein 33A [K20182]
- VPS39 (101534517): vam6/Vps39-like protein isoform X1 [K20183]
- VPS41 (101523270): vacuolar protein sorting-associated protein 41 homolog [K20184]
- BLOC1S1 (101535124): biogenesis of lysosome-related organelles complex 1 subunit 1 [K20185]
- BLOC1S5 (101526450): biogenesis of lysosome-related organelles complex 1 subunit 5 [K20187]
- BLOC1S6 (101525640): biogenesis of lysosome-related organelles complex 1 subunit 6 [K20188]
- DTNBP1 (101527997): dysbindin [K20189]
- LAMTOR1 (101521812): ragulator complex protein LAMTOR1 [K20397]
- 101517408: ragulator complex protein LAMTOR2-like isoform X2 [K20398]
- LAMTOR2 (101518311): ragulator complex protein LAMTOR2 isoform X1 [K20398]
- LAMTOR4 (101523934): ragulator complex protein LAMTOR4 [K20399]
- DEPTOR (101516486): DEP domain-containing mTOR-interacting protein isoform X1 [K20402]
- TTI1 (101534229): TELO2-interacting protein 1 homolog [K20403]
- OSBP (101517565): oxysterol-binding protein 1 isoform X1 [K20456]
- OSBPL3 (101519255): oxysterol-binding protein-related protein 3 isoform X1 [K20463]
- OSBPL6 (101520385): oxysterol-binding protein-related protein 6 isoform X1 [K20463]
- OSBPL7 (101520598): oxysterol-binding protein-related protein 7 [K20463]
- OSBPL5 (101533068): oxysterol-binding protein-related protein 5 [K20464]
- KXD1 (101523467): kxDL motif-containing protein 1 [K20818]
- BORCS5 (101521737): BLOC-1-related complex subunit 5 isoform X1 [K20819]
- BORCS7 (101516723): BLOC-1-related complex subunit 7 [K20821]
- BORCS8 (101527504): BLOC-1-related complex subunit 8 [K20822]
- SLC11A2 (101529528): natural resistance-associated macrophage protein 2 [K21398]
- FIG4 (101522284): phosphatidylinositol 3,5-bisphosphate 5-phosphatase [K22913; EC 3.1.3.-]
- PLEKHM1 (101536213): pleckstrin homology domain-containing family M member 1 [K23282]
- OSTM1 (101523991): osteopetrosis-associated transmembrane protein 1 [K23863]
- DMXL1 (101529781): dmX-like protein 1 [K24155]
- DMXL2 (101533067): dmX-like protein 2 [K24155]
- ROGDI (101522305): protein rogdi [K24628]
- WDR7 (101525886): WD repeat-containing protein 7 [K24738]
- TMEM175 (101527536): TMEM175 potassium channel family protein [K24915]
- NCOA7 (101519038): nuclear receptor coactivator 7 isoform X1 [K25442]
- LYSET (101533165): transmembrane protein 251 [K26747]
- GPR155 (101527427): lysosomal cholesterol signaling protein [K28455]
